Glycine cleavage in Obesumbacterium proteus DSM 2777

Genome GCF_001586165.1 (Gammaproteobacteria); 4 of 5 orthologous groups present.

- GcvP1, Glycine cleavage system protein P (pyridoxal-binding), N-terminal domain (COG0403; EC 1.4.4.2): DSM2777_RS21780 (WP_061555140.1, 960 aa)
- GcvP2, Glycine cleavage system protein P (pyridoxal-binding), C-terminal domain (COG1003; EC 1.4.4.2): DSM2777_RS21780 (WP_061555140.1, 960 aa)
- GcvT, Glycine cleavage system protein T (aminomethyltransferase) (COG0404; EC 2.1.2.10): DSM2777_RS21790 (WP_061555141.1, 365 aa)
- Lpd, Dihydrolipoyl dehydrogenase (COG1249; EC 1.8.1.4): DSM2777_RS03455 (WP_061553183.1, 482 aa), DSM2777_RS03470 (WP_061553185.1, 466 aa), DSM2777_RS04320 (WP_046448865.1, 450 aa), DSM2777_RS07365 (WP_061553561.1, 474 aa)
Not found in this genome: GcvH (COG0509)
